One subsystem of Mitsuaria_sp__H24L5A_SEED_model (LuisSoares/MMinte), a genome-scale metabolic model of Mitsuaria sp. H24L5A: 6 reactions and 7 genes.
The model file names no subsystems; reactions are grouped by the subsystem or pathway that their identifiers have in BiGG, VMH, KEGG or MetaCyc, so a group may be only a fragment of its pathway.

- 3 NADH + 5 H+ + Nitrite => 2 H2O + 3 NAD + NH3 in the cytosol_0. ammonium-hydroxide:NADP+ oxidoreductase (EC 1.6.6.-, 1.7.1.15, 1.7.1.4), encoded by unknown gene and fig|557855.3.peg.200 and fig|557855.3.peg.201.
- H+ + H2CO3 <=> H2O + CO2 in the cytosol_0. carbonate hydro lyase carbon dioxide forming (EC 4.2.1.1), encoded by fig|557855.3.peg.709 or fig|557855.3.peg.705 or fig|557855.3.peg.4606.
- H2O + NADP + Nitrite <=> NADPH + H+ + Nitrate in the cytosol_0. nitrite NADP oxidoreductase (EC 1.7.1.2, 1.7.1.3), encoded by fig|557855.3.peg.3481.
- 3 NADPH + 5 H+ + Nitrite => 2 H2O + 3 NADP + NH3 in the cytosol_0. Nitrite reductase NADPH (EC 1.7.1.4), encoded by fig|557855.3.peg.201 or fig|557855.3.peg.200.
- H+ + H2CO3 + Cyanate <=> CO2 + Carbamate in the cytosol_0. Cyanate C-N-lyase (EC 4.2.1.104), encoded by fig|557855.3.peg.3155.
- 2 H+ + Carbamate <=> CO2 + NH3 in the cytosol_0. carbamate hydro-lyase (EC 3.5.1.110, 4.2.1.104), encoded by fig|557855.3.peg.3155.

Genes: fig|557855.3.peg.200, fig|557855.3.peg.201, fig|557855.3.peg.3155, fig|557855.3.peg.709, fig|557855.3.peg.705, fig|557855.3.peg.4606, fig|557855.3.peg.3481

Subsystem: Nitrogen metabolism